Pathway: Polyketide sugar unit biosynthesis - Altererythrobacter sp. B11
KEGG pathway alb00523
Organism: Altererythrobacter sp. B11 (Prokaryotes > Bacteria > Alphaproteobacteria > Altererythrobacter)
Projected from a reference pathway through KEGG orthologs, so not all of it need apply to this organism.
Class: Metabolism > Metabolism of terpenoids and polyketides

dTDP-L-Rha biosynthesis, Glc-1P => dTDP-L-Rha (module M00793, complete in this genome):
Step 1: D-Glucose 1-phosphate => dTDP-glucose. dTTP + D-Glucose 1-phosphate <=> Diphosphate + dTDP-glucose (R02328, EC 2.7.7.24). Catalysed by glucose-1-phosphate thymidylyltransferase: AEB_P0464.
Step 2: dTDP-glucose => dTDP-4-oxo-6-deoxy-D-glucose. dTDP-glucose <=> dTDP-4-oxo-6-deoxy-D-glucose + H2O (R06513, EC 4.2.1.46). Catalysed by dTDP-glucose 4,6-dehydratase: AEB_P0462.
Step 3: dTDP-4-oxo-6-deoxy-D-glucose <=> dTDP-4-dehydro-beta-L-rhamnose (R06514, EC 5.1.3.13). Catalysed by dTDP-4-dehydrorhamnose 3,5-epimerase: AEB_P0461.
Step 4: dTDP-4-dehydro-beta-L-rhamnose => dTDP-L-rhamnose. dTDP-L-rhamnose + NADP+ <=> dTDP-4-dehydro-beta-L-rhamnose + NADPH + H+ (R02777, EC 1.1.1.133). Catalysed by dTDP-4-dehydrorhamnose reductase: AEB_P0463.

Further reactions:
* dTDP-6-deoxy-beta-L-talose <=> dTDP-L-rhamnose (R10279, EC 5.1.3.25). Catalysed by dTDP-L-rhamnose 4-epimerase: AEB_P0481, AEB_P1944.

Compounds on the reference map, across all species:
D-Glucose 1-phosphate; dTDP-4-dehydro-beta-L-rhamnose; dTDP-glucose; dTDP-6-deoxy-beta-L-talose; dTDP-L-rhamnose; dTDP-4-amino-4,6-dideoxy-D-glucose; dTDP-D-glucuronate; dTDP-3,4-dioxo-2,6-dideoxy-D-glucose; dTDP-D-fucose; dTDP-4-dimethylamino-4,6-dideoxy-5-C-methyl-D-allose; dTDP-4-oxo-5-C-methyl-L-rhamnose; dTDP-4-amino-4,6-dideoxy-5-C-methyl-D-allose; dTDP-4-oxo-6-deoxy-D-glucose; dTDP-3-oxo-6-deoxy-D-glucose; dTDP-3-oxo-4,6-dideoxy-D-glucose; dTDP-3-amino-3,4,6-trideoxy-D-glucose; dTDP-D-desosamine; dTDP-6-deoxy-D-allose; dTDP-3-methyl-4-oxo-2,6-dideoxy-L-allose; dTDP-L-mycarose; Maltol; dTDP-L-megosamine; dTDP-L-olivose; dTDP-L-oleandrose; dTDP-4-oxo-2,6-dideoxy-D-glucose; dTDP-3-amino-3,6-dideoxy-D-glucose; dTDP-4-oxo-6-deoxy-D-allose; dTDP-4-oxo-2,6-dideoxy-L-mannose; dTDP-4-oxo-2,6-dideoxy-D-allose; dTDP-D-mycaminose; dTDP-3-amino-2,3,6-trideoxy-4-keto-D-glucose; dTDP-5-dimethyl-L-lyxose; dTDP-3-oxo-2,6-dideoxy-D-glucose; dTDP-2,6-dideoxy-D-kanosamine; dTDP-D-angolosamine; dTDP-4-oxo-2,3,6-trideoxy-D-glucose; dTDP-4-amino-2,3,4,6-tetradeoxy-D-glucose; dTDP-D-forosamine; dTDP-3-methyl-4-oxo-2,6-dideoxy-D-glucose; dTDP-3-amino-3,6-dideoxy-alpha-D-galactopyranose; dTDP-3-dimethylamino-3,6-dideoxy-alpha-D-galactopyranose; dTDP-3-dehydro-6-deoxy-alpha-D-galactopyranose; dTDP-3-acetamido-3,6-dideoxy-alpha-D-galactopyranose; dTDP-alpha-D-fucofuranose; dTDP-3-O-methyl-4-oxo-2,6-dideoxy-L-mannose; dTDP-3-N,N-dimethylamino-2,3,6-trideoxy-4-keto-D-glucose; dTDP-3-N,N-dimethylamino-4-oxo-2,3,6-trideoxy-L-allose; dTDP-4-hydroxyamino-4,6-dideoxy-alpha-D-glucose; dTDP-4-deoxy-4-thio-alpha-D-digitoxose; dTDP-3-O-methyl-beta-L-rhamnose; dTDP-4-oxo-alpha-D-xylose; dTDP-4-oxo-2-deoxy-alpha-D-pentos-2-ene; dTDP-4-oxo-2-deoxy-beta-L-xylose; dTDP-4-amino-2,4-dideoxy-beta-L-xylose; dTDP-4-methylamino-2,4-dideoxy-beta-L-xylose; dTDP-4-ethylamino-3-O-methyl-2,4-dideoxy-L-threo-pentopyranose; dTDP-3-methyl-4-oxo-alpha-D-ribopyranose; dTDP-madurosamine

Modules complete in this genome:
* dTDP-L-Rha biosynthesis, Glc-1P => dTDP-L-Rha (M00793)

Related pathways:
* Novobiocin biosynthesis; Amino sugar and nucleotide sugar metabolism; Streptomycin biosynthesis
